UMP biosynthesis via salvage pathway in Armillaria ostoyae

Class: Pyrimidine metabolism. Proteins placed by automatic annotation (unreviewed entries).

Other members. Genes: ARMOST_13146 (A0A284RM33)
